Organism: Physcomitrium patens
Source: MapMan bin assignment (PLAZA 5.0)

Genes assigned to this bin (2):
- LOC112277922 (trafficking protein particle complex II-specific subunit 130 homolog)
- Pp3c3_4080

MapMan bin: Vesicle trafficking > post-Golgi trafficking > vesicle tethering > TRAPP-II complex-specific components > component TRS130/CLUB
Identifier: 22.3.4.6.2
Parent bin: Vesicle trafficking > post-Golgi trafficking > vesicle tethering > TRAPP-II complex-specific components
